Glycerophospholipid metabolism in Photobacterium phosphoreum (part 2 of 2)
Subsystem of Photobacterium_phosphoreum_S39_bc34 (TheMEMOLab/SalmonMicrobialGenomeAtlas_SMGA), a genome-scale metabolic model of Photobacterium phosphoreum. It holds 153 reactions and 31 genes.

- CDP-1,2-diisotetradecanoylglycerol (12-methyl-tridecanoyl, iso-C14) + Glycerol 3-phosphate → CMP + H+ + Phosphatidylglycerophosphate (12-methyltridecanoyl, iso-C14) in the cytosol. isotetradecanoyl-CDPdiacylglycerolsn-glycerol-3-phosphate 3-phosphatidyltransferase, encoded by Photobacterium_phosphoreum_S39_bc34__testmultiplegenomes.RAST.CDS.22.
- H2O + Phosphatidylglycerophosphate (12-methyltridecanoyl, iso-C14) → Phosphatidylglycerol (12-methyltridecanoyl, iso-C14) + phosphate in the cytosol. isotetradecanoyl-Phosphatidylglycerophosphate phosphohydrolase, encoded by Photobacterium_phosphoreum_S39_bc34__testmultiplegenomes.RAST.CDS.1201 or Photobacterium_phosphoreum_S39_bc34__testmultiplegenomes.RAST.CDS.449.
- CDP-1,2-diisopentadecanoylglycerol (13-methyl-tetradecanoyl, iso-C15) + Glycerol 3-phosphate → CMP + H+ + Phosphatidylglycerophosphate (13-methyltetradecanoyl, iso-C15) in the cytosol. isopentadecanoyl-CDPdiacylglycerolsn-glycerol-3-phosphate 3-phosphatidyltransferase, encoded by Photobacterium_phosphoreum_S39_bc34__testmultiplegenomes.RAST.CDS.22.
- H2O + Phosphatidylglycerophosphate (13-methyltetradecanoyl, iso-C15) → Phosphatidylglycerol (13-methyltetradecanoyl, iso-C15) + phosphate in the cytosol. isopentadecanoyl-Phosphatidylglycerophosphate phosphohydrolase, encoded by Photobacterium_phosphoreum_S39_bc34__testmultiplegenomes.RAST.CDS.1201 or Photobacterium_phosphoreum_S39_bc34__testmultiplegenomes.RAST.CDS.449.
- CDP-1,2-diisohexadecanoylglycerol (14-methyl-pentadecanoyl, iso-C16) + Glycerol 3-phosphate → CMP + H+ + Phosphatidylglycerophosphate (14-methylpentadecanoyl, iso-C16) in the cytosol. isohexadecanoyl-CDPdiacylglycerolsn-glycerol-3-phosphate 3-phosphatidyltransferase, encoded by Photobacterium_phosphoreum_S39_bc34__testmultiplegenomes.RAST.CDS.22.
- H2O + Phosphatidylglycerophosphate (14-methylpentadecanoyl, iso-C16) → Phosphatidylglycerol (14-methylpentadecanoyl, iso-C16) + phosphate in the cytosol. isohexadecanoyl-Phosphatidylglycerophosphate phosphohydrolase, encoded by Photobacterium_phosphoreum_S39_bc34__testmultiplegenomes.RAST.CDS.1201 or Photobacterium_phosphoreum_S39_bc34__testmultiplegenomes.RAST.CDS.449.
- CDP-1,2-diisoheptadecanoylglycerol (15-methyl-hexadecanoyl, iso-C17) + Glycerol 3-phosphate → CMP + H+ + Phosphatidylglycerophosphate (15-methyl-hexadecanoyl, iso-C17) in the cytosol. isoheptadecanoyl-CDPdiacylglycerolsn-glycerol-3-phosphate 3-phosphatidyltransferase, encoded by Photobacterium_phosphoreum_S39_bc34__testmultiplegenomes.RAST.CDS.22.
- H2O + Phosphatidylglycerophosphate (15-methyl-hexadecanoyl, iso-C17) → Phosphatidylglycerol (15-methyl-hexadecanoyl, iso-C17) + phosphate in the cytosol. isoheptadecanoyl-Phosphatidylglycerophosphate phosphohydrolase, encoded by Photobacterium_phosphoreum_S39_bc34__testmultiplegenomes.RAST.CDS.1201 or Photobacterium_phosphoreum_S39_bc34__testmultiplegenomes.RAST.CDS.449.
- 1-octadecanoyl-sn-glycerol 3-phosphate + H2O → Glycerol 3-phosphate + H+ + octadecanoate (n-C18:0) in the cytosol. Lysophospholipase L1 (2-acylglycerophosphotidate, n-C18:0), encoded by Photobacterium_phosphoreum_S39_bc34__testmultiplegenomes.RAST.CDS.4010 or Photobacterium_phosphoreum_S39_bc34__testmultiplegenomes.RAST.CDS.1927.
- CDP-1,2-dioctadecanoylglycerol + L-serine → CMP + H+ + phosphatidylserine (dioctadecanoyl, n-C18:0) in the cytosol. Phosphatidylserine syntase (n-C18:0) (EC 2.7.8.8), encoded by Photobacterium_phosphoreum_S39_bc34__testmultiplegenomes.RAST.CDS.1695.
- H+ + phosphatidylserine (dioctadecanoyl, n-C18:0) → CO2 + phosphatidylethanolamine (dioctadecanoyl, n-C18:0) in the cytosol. Phosphatidylserine decarboxylase (n-C18:0) (EC 4.1.1.65), encoded by Photobacterium_phosphoreum_S39_bc34__testmultiplegenomes.RAST.CDS.1622 or Photobacterium_phosphoreum_S39_bc34__testmultiplegenomes.RAST.CDS.284 or Photobacterium_phosphoreum_S39_bc34__testmultiplegenomes.RAST.CDS.533.
- 1,2-Diacyl-sn-glycerol (dioctadec-11-enoyl, n-C18:1) + ATP → ADP + H+ + 1,2-dioctadec-11-enoyl-sn-glycerol 3-phosphate in the cytosol. diacylglycerol kinase (n-C18:1), encoded by Photobacterium_phosphoreum_S39_bc34__testmultiplegenomes.RAST.CDS.3075.
- sn-Glycero-3-phosphocholine + H2O → Choline + Glycerol 3-phosphate + H+ in the cytosol. Glycerophosphodiester Phosphodiesterase (Glycerophosphocholine) (EC 3.1.4.2, 3.1.4.46), encoded by Photobacterium_phosphoreum_S39_bc34__testmultiplegenomes.RAST.CDS.3350.
- Glycerophosphoserine + H2O → Glycerol 3-phosphate + H+ + L-serine in the cytosol. Glycerophosphodiester phosphodiesterase (Glycerophosphoserine) (EC 3.1.4.46), encoded by Photobacterium_phosphoreum_S39_bc34__testmultiplegenomes.RAST.CDS.3350.
- CDP-1,2-dianteisopentadecanoylglycerol (12-methyl-tetradecanoyl, anteiso-C15) + L-serine → CMP + H+ + Phosphatidylserine (12-methyl-tetradecanoyl, anteiso-C15) in the cytosol. anteisopentadecanoyl-CDPdiacylglycerol-serine O-phosphatidyltransferase, encoded by Photobacterium_phosphoreum_S39_bc34__testmultiplegenomes.RAST.CDS.1695.
- H+ + Phosphatidylserine (12-methyl-tetradecanoyl, anteiso-C15) → CO2 + Phosphatidylethanolamine (12-methyl-tetradecanoyl, anteiso-C15) in the cytosol. anteisopentadecanoyl-phosphatidylserine decarboxylase, encoded by Photobacterium_phosphoreum_S39_bc34__testmultiplegenomes.RAST.CDS.1622 or Photobacterium_phosphoreum_S39_bc34__testmultiplegenomes.RAST.CDS.284 or Photobacterium_phosphoreum_S39_bc34__testmultiplegenomes.RAST.CDS.533.
- CDP-1,2-dianteisoheptadecanoylglycerol (14-methyl-hexadecanoyl, anteiso-C17) + L-serine → CMP + H+ + Phosphatidylserine (14-methyl-hexadecanoyl, anteiso-C17) in the cytosol. anteisoheptadecanoyl-CDPdiacylglycerol-serine O-phosphatidyltransferase, encoded by Photobacterium_phosphoreum_S39_bc34__testmultiplegenomes.RAST.CDS.1695.
- H+ + Phosphatidylserine (14-methyl-hexadecanoyl, anteiso-C17) → CO2 + Phosphatidylethanolamine (14-methyl-hexadecanoyl, anteiso-C17) in the cytosol. anteisoheptadecanoyl-phosphatidylserine decarboxylase, encoded by Photobacterium_phosphoreum_S39_bc34__testmultiplegenomes.RAST.CDS.1622 or Photobacterium_phosphoreum_S39_bc34__testmultiplegenomes.RAST.CDS.284 or Photobacterium_phosphoreum_S39_bc34__testmultiplegenomes.RAST.CDS.533.
- CDP-1,2-diisotetradecanoylglycerol (12-methyl-tridecanoyl, iso-C14) + L-serine → CMP + H+ + Phosphatidylserine (12-methyl-tridecanoyl, iso-C14) in the cytosol. isotetradecanoyl-CDPdiacylglycerol-serine O-phosphatidyltransferase, encoded by Photobacterium_phosphoreum_S39_bc34__testmultiplegenomes.RAST.CDS.1695.
- H+ + Phosphatidylserine (12-methyl-tridecanoyl, iso-C14) → CO2 + Phosphatidylethanolamine (12-methyl-tridecanoyl, iso-C14) in the cytosol. isotetradecanoyl-phosphatidylserine decarboxylase, encoded by Photobacterium_phosphoreum_S39_bc34__testmultiplegenomes.RAST.CDS.533 or Photobacterium_phosphoreum_S39_bc34__testmultiplegenomes.RAST.CDS.1622 or Photobacterium_phosphoreum_S39_bc34__testmultiplegenomes.RAST.CDS.284.
- CDP-1,2-diisopentadecanoylglycerol (13-methyl-tetradecanoyl, iso-C15) + L-serine → CMP + H+ + Phosphatidylserine (13-methyl-tetradecanoyl, iso-C15) in the cytosol. isopentadecanoyl-CDPdiacylglycerol-serine O-phosphatidyltransferase, encoded by Photobacterium_phosphoreum_S39_bc34__testmultiplegenomes.RAST.CDS.1695.
- H+ + Phosphatidylserine (13-methyl-tetradecanoyl, iso-C15) → CO2 + Phosphatidylethanolamine (13-methyl-tetradecanoyl, iso-C15) in the cytosol. isopentadecanoyl-phosphatidylserine decarboxylase, encoded by Photobacterium_phosphoreum_S39_bc34__testmultiplegenomes.RAST.CDS.533 or Photobacterium_phosphoreum_S39_bc34__testmultiplegenomes.RAST.CDS.1622 or Photobacterium_phosphoreum_S39_bc34__testmultiplegenomes.RAST.CDS.284.
- CDP-1,2-diisohexadecanoylglycerol (14-methyl-pentadecanoyl, iso-C16) + L-serine → CMP + H+ + Phosphatidylserine (14-methyl-pentadecanoyl, iso-C16) in the cytosol. isohexadecanoyl-CDPdiacylglycerol-serine O-phosphatidyltransferase, encoded by Photobacterium_phosphoreum_S39_bc34__testmultiplegenomes.RAST.CDS.1695.
- H+ + Phosphatidylserine (14-methyl-pentadecanoyl, iso-C16) → CO2 + Phosphatidylethanolamine (14-methyl-pentadecanoyl, iso-C16) in the cytosol. isohexadecanoyl-phosphatidylserine decarboxylase, encoded by Photobacterium_phosphoreum_S39_bc34__testmultiplegenomes.RAST.CDS.284 or Photobacterium_phosphoreum_S39_bc34__testmultiplegenomes.RAST.CDS.1622 or Photobacterium_phosphoreum_S39_bc34__testmultiplegenomes.RAST.CDS.533.
- CDP-1,2-diisoheptadecanoylglycerol (15-methyl-hexadecanoyl, iso-C17) + L-serine → CMP + H+ + Phosphatidylserine (15-methyl-hexadecanoyl, iso-C17) in the cytosol. isoheptadecanoyl-CDPdiacylglycerol-serine O-phosphatidyltransferase, encoded by Photobacterium_phosphoreum_S39_bc34__testmultiplegenomes.RAST.CDS.1695.
- H+ + Phosphatidylserine (15-methyl-hexadecanoyl, iso-C17) → CO2 + Phosphatidylethanolamine (15-methyl-hexadecanoyl, iso-C17) in the cytosol. isoheptadecanoyl-phosphatidylserine decarboxylase, encoded by Photobacterium_phosphoreum_S39_bc34__testmultiplegenomes.RAST.CDS.1622 or Photobacterium_phosphoreum_S39_bc34__testmultiplegenomes.RAST.CDS.284 or Photobacterium_phosphoreum_S39_bc34__testmultiplegenomes.RAST.CDS.533.
- 1,2-Dianteisoheptadecanoyl-sn-glycerol + ATP → ADP + H+ + 1,2-dianteisoheptadecanoyl-sn-glycerol 3-phosphate (14-methyl-hexadecanoyl, anteiso-C17) in the cytosol. anteisoheptadecanoyl-Diacylglycerol kinase, encoded by Photobacterium_phosphoreum_S39_bc34__testmultiplegenomes.RAST.CDS.3075.
- CTP + H+ + 1,2-dianteisoheptadecanoyl-sn-glycerol 3-phosphate (14-methyl-hexadecanoyl, anteiso-C17) → CDP-1,2-dianteisoheptadecanoylglycerol (14-methyl-hexadecanoyl, anteiso-C17) + Diphosphate in the cytosol. anteisoheptadecanoyl-phosphatidate cytidylyltransferase, encoded by Photobacterium_phosphoreum_S39_bc34__testmultiplegenomes.RAST.CDS.2430.
- 1,2-Dianteisopentadecanoyl-sn-glycerol + ATP → ADP + H+ + 1,2-dianteisopentadecanoyl-sn-glycerol 3-phosphate (12-methyl-tetradecanoyl, anteiso-C15) in the cytosol. anteisopentadecanoyl-Diacylglycerol kinase, encoded by Photobacterium_phosphoreum_S39_bc34__testmultiplegenomes.RAST.CDS.3075.
- CTP + H+ + 1,2-dianteisopentadecanoyl-sn-glycerol 3-phosphate (12-methyl-tetradecanoyl, anteiso-C15) → CDP-1,2-dianteisopentadecanoylglycerol (12-methyl-tetradecanoyl, anteiso-C15) + Diphosphate in the cytosol. anteisopentadecanoyl-phosphatidate cytidylyltransferase, encoded by Photobacterium_phosphoreum_S39_bc34__testmultiplegenomes.RAST.CDS.2430.
- 1,2-Diisoheptadecanoyl-sn-glycerol + ATP → ADP + H+ + 1,2-diisoheptadecanoyl-sn-glycerol 3-phosphate (15-methyl-hexadecanoyl, iso-C17) in the cytosol. isoheptadecanoyl-Diacylglycerol kinase, encoded by Photobacterium_phosphoreum_S39_bc34__testmultiplegenomes.RAST.CDS.3075.
- CTP + H+ + 1,2-diisoheptadecanoyl-sn-glycerol 3-phosphate (15-methyl-hexadecanoyl, iso-C17) → CDP-1,2-diisoheptadecanoylglycerol (15-methyl-hexadecanoyl, iso-C17) + Diphosphate in the cytosol. isoheptadecanoyl-phosphatidate cytidylyltransferase, encoded by Photobacterium_phosphoreum_S39_bc34__testmultiplegenomes.RAST.CDS.2430.
- 1,2-Diisohexadecanoyl-sn-glycerol + ATP → ADP + H+ + 1,2-diisohexadecanoyl-sn-glycerol 3-phosphate (14-methyl-pentadecanoyl, iso-C16) in the cytosol. isohexadecanoyl-Diacylglycerol kinase, encoded by Photobacterium_phosphoreum_S39_bc34__testmultiplegenomes.RAST.CDS.3075.
- CTP + H+ + 1,2-diisohexadecanoyl-sn-glycerol 3-phosphate (14-methyl-pentadecanoyl, iso-C16) → CDP-1,2-diisohexadecanoylglycerol (14-methyl-pentadecanoyl, iso-C16) + Diphosphate in the cytosol. isohexadecanoyl-phosphatidate cytidylyltransferase, encoded by Photobacterium_phosphoreum_S39_bc34__testmultiplegenomes.RAST.CDS.2430.
- 1,2-Diisopentadecanoyl-sn-glycerol + ATP → ADP + H+ + 1,2-diisopentadecanoyl-sn-glycerol 3-phosphate (13-methyl-tetradecanoyl, iso-C15) in the cytosol. isopentadecanoyl-Diacylglycerol kinase, encoded by Photobacterium_phosphoreum_S39_bc34__testmultiplegenomes.RAST.CDS.3075.
- CTP + H+ + 1,2-diisopentadecanoyl-sn-glycerol 3-phosphate (13-methyl-tetradecanoyl, iso-C15) → CDP-1,2-diisopentadecanoylglycerol (13-methyl-tetradecanoyl, iso-C15) + Diphosphate in the cytosol. isopentadecanoyl-phosphatidate cytidylyltransferase, encoded by Photobacterium_phosphoreum_S39_bc34__testmultiplegenomes.RAST.CDS.2430.
- 1,2-Diisotetradecanoyl-sn-glycerol + ATP → ADP + H+ + 1,2-diisotetradecanoyl-sn-glycerol 3-phosphate (12-methyl-tridecanoyl, iso-C14) in the cytosol. isotetradecanoyl-Diacylglycerol kinase, encoded by Photobacterium_phosphoreum_S39_bc34__testmultiplegenomes.RAST.CDS.3075.
- CTP + H+ + 1,2-diisotetradecanoyl-sn-glycerol 3-phosphate (12-methyl-tridecanoyl, iso-C14) → CDP-1,2-diisotetradecanoylglycerol (12-methyl-tridecanoyl, iso-C14) + Diphosphate in the cytosol. isotetradecanoyl-phosphatidate cytidylyltransferase, encoded by Photobacterium_phosphoreum_S39_bc34__testmultiplegenomes.RAST.CDS.2430.
- 1-Acyl-sn-glycero-3-phosphoethanolamine (n-C12:0) + H2O → laurate + sn-Glycero-3-phosphoethanolamine + H+ in the cytosol. Lysophospholipase L1 (2-acylglycerophosphoethanolamine, n-C12:0), encoded by Photobacterium_phosphoreum_S39_bc34__testmultiplegenomes.RAST.CDS.4010 or Photobacterium_phosphoreum_S39_bc34__testmultiplegenomes.RAST.CDS.1927.
- sn-Glycero-3-phosphoethanolamine + H2O → Ethanolamine + Glycerol 3-phosphate + H+ in the cytosol. Glycerophosphodiester phosphodiesterase (Glycerophosphoethanolamine) (EC 3.1.4.2, 3.1.4.46), encoded by Photobacterium_phosphoreum_S39_bc34__testmultiplegenomes.RAST.CDS.3350.
- 1-Acyl-sn-glycero-3-phosphoethanolamine (n-C14:0) + H2O → sn-Glycero-3-phosphoethanolamine + H+ + tetradecanoate (n-C14:0) in the cytosol. Lysophospholipase L1 (2-acylglycerophosphoethanolamine, n-C14:0), encoded by Photobacterium_phosphoreum_S39_bc34__testmultiplegenomes.RAST.CDS.4010 or Photobacterium_phosphoreum_S39_bc34__testmultiplegenomes.RAST.CDS.1927.
- 1-Acyl-sn-glycero-3-phosphoethanolamine (n-C14:1) + H2O → sn-Glycero-3-phosphoethanolamine + H+ + tetradecenoate (n-C14:1) in the cytosol. Lysophospholipase L1 (2-acylglycerophosphoethanolamine, n-C14:1), encoded by Photobacterium_phosphoreum_S39_bc34__testmultiplegenomes.RAST.CDS.1927 or Photobacterium_phosphoreum_S39_bc34__testmultiplegenomes.RAST.CDS.4010.
- 1-Acyl-sn-glycero-3-phosphoethanolamine (n-C16:0) + H2O → sn-Glycero-3-phosphoethanolamine + H+ + Hexadecanoate (n-C16:0) in the cytosol. Lysophospholipase L1 (2-acylglycerophosphoethanolamine, n-C16:0), encoded by Photobacterium_phosphoreum_S39_bc34__testmultiplegenomes.RAST.CDS.1927 or Photobacterium_phosphoreum_S39_bc34__testmultiplegenomes.RAST.CDS.4010.
- 1-Acyl-sn-glycero-3-phosphoethanolamine (n-C16:1) + H2O → sn-Glycero-3-phosphoethanolamine + H+ + Hexadecenoate (n-C16:1) in the cytosol. Lysophospholipase L1 (2-acylglycerophosphoethanolamine, n-C16:1), encoded by Photobacterium_phosphoreum_S39_bc34__testmultiplegenomes.RAST.CDS.1927 or Photobacterium_phosphoreum_S39_bc34__testmultiplegenomes.RAST.CDS.4010.
- 1-Acyl-sn-glycero-3-phosphoglycerol (n-C12:0) + H2O → laurate + Glycerophosphoglycerol + H+ in the cytosol. Lysophospholipase L1 (2-acylglycerophosphoglycerol, n-C12:0), encoded by Photobacterium_phosphoreum_S39_bc34__testmultiplegenomes.RAST.CDS.4010 or Photobacterium_phosphoreum_S39_bc34__testmultiplegenomes.RAST.CDS.1927.
- Glycerophosphoglycerol + H2O → Glycerol 3-phosphate + Glycerol + H+ in the cytosol. Glycerophosphodiester phosphodiesterase (Glycerophosphoglycerol) (EC 3.1.4.46), encoded by Photobacterium_phosphoreum_S39_bc34__testmultiplegenomes.RAST.CDS.3350.
- 1-Acyl-sn-glycero-3-phosphoglycerol (n-C14:0) + H2O → Glycerophosphoglycerol + H+ + tetradecanoate (n-C14:0) in the cytosol. Lysophospholipase L1 (2-acylglycerophosphoglycerol, n-C14:0), encoded by Photobacterium_phosphoreum_S39_bc34__testmultiplegenomes.RAST.CDS.1927 or Photobacterium_phosphoreum_S39_bc34__testmultiplegenomes.RAST.CDS.4010.
- 1-Acyl-sn-glycero-3-phosphoglycerol (n-C14:1) + H2O → Glycerophosphoglycerol + H+ + tetradecenoate (n-C14:1) in the cytosol. Lysophospholipase L1 (2-acylglycerophosphoglycerol, n-C14:1), encoded by Photobacterium_phosphoreum_S39_bc34__testmultiplegenomes.RAST.CDS.4010 or Photobacterium_phosphoreum_S39_bc34__testmultiplegenomes.RAST.CDS.1927.
- 1-Acyl-sn-glycero-3-phosphoglycerol (n-C16:0) + H2O → Glycerophosphoglycerol + H+ + Hexadecanoate (n-C16:0) in the cytosol. Lysophospholipase L1 (2-acylglycerophosphoglycerol, n-C16:0), encoded by Photobacterium_phosphoreum_S39_bc34__testmultiplegenomes.RAST.CDS.4010 or Photobacterium_phosphoreum_S39_bc34__testmultiplegenomes.RAST.CDS.1927.
- 1-Acyl-sn-glycero-3-phosphoglycerol (n-C16:1) + H2O → Glycerophosphoglycerol + H+ + Hexadecenoate (n-C16:1) in the cytosol. Lysophospholipase L1 (2-acylglycerophosphoglycerol, n-C16:1), encoded by Photobacterium_phosphoreum_S39_bc34__testmultiplegenomes.RAST.CDS.4010 or Photobacterium_phosphoreum_S39_bc34__testmultiplegenomes.RAST.CDS.1927.
- 1-Acyl-sn-glycero-3-phosphoglycerol (n-C18:0) + H2O → Glycerophosphoglycerol + H+ + octadecanoate (n-C18:0) in the cytosol. Lysophospholipase L1 (2-acylglycerophosphoglycerol, n-C18:0), encoded by Photobacterium_phosphoreum_S39_bc34__testmultiplegenomes.RAST.CDS.1927 or Photobacterium_phosphoreum_S39_bc34__testmultiplegenomes.RAST.CDS.4010.
- 1-Acyl-sn-glycero-3-phosphoglycerol (n-C18:1) + H2O → Glycerophosphoglycerol + H+ + octadecenoate (n-C18:1) in the cytosol. Lysophospholipase L1 (2-acylglycerophosphoglycerol, n-C18:1), encoded by Photobacterium_phosphoreum_S39_bc34__testmultiplegenomes.RAST.CDS.1927 or Photobacterium_phosphoreum_S39_bc34__testmultiplegenomes.RAST.CDS.4010.
- 2-dodecanoyl-sn-glycerol 3-phosphate + H2O → laurate + Glycerol 3-phosphate + 2 H+ in the cytosol. Lysophospholipase L2 (2-acylglycerophosphotidate, n-C12:0) (EC 3.1.1.5), encoded by Photobacterium_phosphoreum_S39_bc34__testmultiplegenomes.RAST.CDS.1927 or Photobacterium_phosphoreum_S39_bc34__testmultiplegenomes.RAST.CDS.4010.
- 2-tetradecanoyl-sn-glycerol 3-phosphate + H2O → Glycerol 3-phosphate + 2 H+ + tetradecanoate (n-C14:0) in the cytosol. Lysophospholipase L2 (2-acylglycerophosphotidate, n-C14:0) (EC 3.1.1.5), encoded by Photobacterium_phosphoreum_S39_bc34__testmultiplegenomes.RAST.CDS.4010 or Photobacterium_phosphoreum_S39_bc34__testmultiplegenomes.RAST.CDS.1927.
- 2-tetradec-7-enoyl-sn-glycerol 3-phosphate + H2O → Glycerol 3-phosphate + 2 H+ + tetradecenoate (n-C14:1) in the cytosol. Lysophospholipase L2 (2-acylglycerophosphotidate, n-C14:1) (EC 3.1.1.5), encoded by Photobacterium_phosphoreum_S39_bc34__testmultiplegenomes.RAST.CDS.4010 or Photobacterium_phosphoreum_S39_bc34__testmultiplegenomes.RAST.CDS.1927.
- 2-hexadecanoyl-sn-glycerol 3-phosphate + H2O → Glycerol 3-phosphate + 2 H+ + Hexadecanoate (n-C16:0) in the cytosol. Lysophospholipase L2 (2-acylglycerophosphotidate, n-C16:0) (EC 3.1.1.5), encoded by Photobacterium_phosphoreum_S39_bc34__testmultiplegenomes.RAST.CDS.4010 or Photobacterium_phosphoreum_S39_bc34__testmultiplegenomes.RAST.CDS.1927.
- 2-hexadec-9-enoyl-sn-glycerol 3-phosphate + H2O → Glycerol 3-phosphate + 2 H+ + Hexadecenoate (n-C16:1) in the cytosol. Lysophospholipase L2 (2-acylglycerophosphotidate, n-C16:1), encoded by Photobacterium_phosphoreum_S39_bc34__testmultiplegenomes.RAST.CDS.1927 or Photobacterium_phosphoreum_S39_bc34__testmultiplegenomes.RAST.CDS.4010.
- 2-octadec-11-enoyl-sn-glycerol 3-phosphate + H2O → Glycerol 3-phosphate + 2 H+ + octadecenoate (n-C18:1) in the cytosol. Lysophospholipase L2 (2-acylglycerophosphotidate, n-C18:1), encoded by Photobacterium_phosphoreum_S39_bc34__testmultiplegenomes.RAST.CDS.1927 or Photobacterium_phosphoreum_S39_bc34__testmultiplegenomes.RAST.CDS.4010.
- 2-Acyl-sn-glycero-3-phosphoethanolamine (n-C12:0) + H2O → laurate + sn-Glycero-3-phosphoethanolamine + H+ in the cytosol. Lysophospholipase L2 (2-acylglycerophosphoethanolamine, n-C12:0), encoded by Photobacterium_phosphoreum_S39_bc34__testmultiplegenomes.RAST.CDS.1927 or Photobacterium_phosphoreum_S39_bc34__testmultiplegenomes.RAST.CDS.4010.
- 2-Acyl-sn-glycero-3-phosphoethanolamine (n-C14:0) + H2O → sn-Glycero-3-phosphoethanolamine + H+ + tetradecanoate (n-C14:0) in the cytosol. Lysophospholipase L2 (2-acylglycerophosphoethanolamine, n-C14:0), encoded by Photobacterium_phosphoreum_S39_bc34__testmultiplegenomes.RAST.CDS.1927 or Photobacterium_phosphoreum_S39_bc34__testmultiplegenomes.RAST.CDS.4010.
- 2-Acyl-sn-glycero-3-phosphoethanolamine (n-C14:1) + H2O → sn-Glycero-3-phosphoethanolamine + H+ + tetradecenoate (n-C14:1) in the cytosol. Lysophospholipase L2 (2-acylglycerophosphoethanolamine, n-C14:1), encoded by Photobacterium_phosphoreum_S39_bc34__testmultiplegenomes.RAST.CDS.4010 or Photobacterium_phosphoreum_S39_bc34__testmultiplegenomes.RAST.CDS.1927.
- 2-Acyl-sn-glycero-3-phosphoethanolamine (n-C16:0) + H2O → sn-Glycero-3-phosphoethanolamine + H+ + Hexadecanoate (n-C16:0) in the cytosol. Lysophospholipase L2 (2-acylglycerophosphoethanolamine, n-C16:0) (EC 3.1.1.5), encoded by Photobacterium_phosphoreum_S39_bc34__testmultiplegenomes.RAST.CDS.1927 or Photobacterium_phosphoreum_S39_bc34__testmultiplegenomes.RAST.CDS.4010.
- 2-Acyl-sn-glycero-3-phosphoethanolamine (n-C16:1) + H2O → sn-Glycero-3-phosphoethanolamine + H+ + Hexadecenoate (n-C16:1) in the cytosol. Lysophospholipase L2 (2-acylglycerophosphoethanolamine, n-C16:1), encoded by Photobacterium_phosphoreum_S39_bc34__testmultiplegenomes.RAST.CDS.1927 or Photobacterium_phosphoreum_S39_bc34__testmultiplegenomes.RAST.CDS.4010.
- 2-Acyl-sn-glycero-3-phosphoethanolamine (n-C18:0) + H2O → sn-Glycero-3-phosphoethanolamine + H+ + octadecanoate (n-C18:0) in the cytosol. Lysophospholipase L2 (2-acylglycerophosphoethanolamine, n-C18:0) (EC 3.1.1.5), encoded by Photobacterium_phosphoreum_S39_bc34__testmultiplegenomes.RAST.CDS.1927 or Photobacterium_phosphoreum_S39_bc34__testmultiplegenomes.RAST.CDS.4010.
- 2-Acyl-sn-glycero-3-phosphoethanolamine (n-C18:1) + H2O → sn-Glycero-3-phosphoethanolamine + H+ + octadecenoate (n-C18:1) in the cytosol. Lysophospholipase L2 (2-acylglycerophosphoethanolamine, n-C18:1), encoded by Photobacterium_phosphoreum_S39_bc34__testmultiplegenomes.RAST.CDS.4010 or Photobacterium_phosphoreum_S39_bc34__testmultiplegenomes.RAST.CDS.1927.
- 2-Acyl-sn-glycero-3-phosphoglycerol (n-C12:0) + H2O → laurate + Glycerophosphoglycerol + H+ in the cytosol. Lysophospholipase L2 (2-acylglycerophosphoglycerol, n-C12:0), encoded by Photobacterium_phosphoreum_S39_bc34__testmultiplegenomes.RAST.CDS.1927 or Photobacterium_phosphoreum_S39_bc34__testmultiplegenomes.RAST.CDS.4010.
- 2-Acyl-sn-glycero-3-phosphoglycerol (n-C14:0) + H2O → Glycerophosphoglycerol + H+ + tetradecanoate (n-C14:0) in the cytosol. Lysophospholipase L2 (2-acylglycerophosphoglycerol, n-C14:0), encoded by Photobacterium_phosphoreum_S39_bc34__testmultiplegenomes.RAST.CDS.1927 or Photobacterium_phosphoreum_S39_bc34__testmultiplegenomes.RAST.CDS.4010.
- 2-Acyl-sn-glycero-3-phosphoglycerol (n-C14:1) + H2O → Glycerophosphoglycerol + H+ + tetradecenoate (n-C14:1) in the cytosol. Lysophospholipase L2 (2-acylglycerophosphoglycerol, n-C14:1), encoded by Photobacterium_phosphoreum_S39_bc34__testmultiplegenomes.RAST.CDS.4010 or Photobacterium_phosphoreum_S39_bc34__testmultiplegenomes.RAST.CDS.1927.
- 2-Acyl-sn-glycero-3-phosphoglycerol (n-C16:0) + H2O → Glycerophosphoglycerol + H+ + Hexadecanoate (n-C16:0) in the cytosol. Lysophospholipase L2 (2-acylglycerophosphoglycerol, n-C16:0), encoded by Photobacterium_phosphoreum_S39_bc34__testmultiplegenomes.RAST.CDS.1927 or Photobacterium_phosphoreum_S39_bc34__testmultiplegenomes.RAST.CDS.4010.
- 2-Acyl-sn-glycero-3-phosphoglycerol (n-C16:1) + H2O → Glycerophosphoglycerol + H+ + Hexadecenoate (n-C16:1) in the cytosol. Lysophospholipase L2 (2-acylglycerophosphoglycerol, n-C16:1), encoded by Photobacterium_phosphoreum_S39_bc34__testmultiplegenomes.RAST.CDS.1927 or Photobacterium_phosphoreum_S39_bc34__testmultiplegenomes.RAST.CDS.4010.
- 2-Acyl-sn-glycero-3-phosphoglycerol (n-C18:0) + H2O → Glycerophosphoglycerol + H+ + octadecanoate (n-C18:0) in the cytosol. Lysophospholipase L2 (2-acylglycerophosphoglycerol, n-C18:0), encoded by Photobacterium_phosphoreum_S39_bc34__testmultiplegenomes.RAST.CDS.1927 or Photobacterium_phosphoreum_S39_bc34__testmultiplegenomes.RAST.CDS.4010.
- 2-Acyl-sn-glycero-3-phosphoglycerol (n-C18:1) + H2O → Glycerophosphoglycerol + H+ + octadecenoate (n-C18:1) in the cytosol. Lysophospholipase L2 (2-acylglycerophosphoglycerol, n-C18:1), encoded by Photobacterium_phosphoreum_S39_bc34__testmultiplegenomes.RAST.CDS.4010 or Photobacterium_phosphoreum_S39_bc34__testmultiplegenomes.RAST.CDS.1927.
- Acetoacetyl-ACP + CO2 + CoA → Acetyl-CoA + H+ + Malonyl-[acyl-carrier protein] in the cytosol. Malonyl-ACP synthase, encoded by Photobacterium_phosphoreum_S39_bc34__testmultiplegenomes.RAST.CDS.2831.